MAPK signaling pathway - Chaetura pelagica (chimney swift)
KEGG pathway cpea04010
Organism: Chaetura pelagica (chimney swift) (Eukaryotes > Animals > Birds > other Neoaves)
Projected from a reference pathway through KEGG orthologs, so not all of it need apply to this organism.
Class: Environmental Information Processing > Signal transduction

The mitogen-activated protein kinase (MAPK) cascade is a highly conserved module that is involved in various cellular functions, including cell proliferation, differentiation and migration. Mammals express at least four distinctly regulated groups of MAPKs, extracellular signal-related kinases (ERK)-1/2, Jun amino-terminal kinases (JNK1/2/3), p38 proteins (p38alpha/beta/gamma/delta) and ERK5, that are activated by specific MAPKKs: MEK1/2 for ERK1/2, MKK3/6 for the p38, MKK4/7 (JNKK1/2) for the JNKs, and MEK5 for ERK5. Each MAPKK, however, can be activated by more than one MAPKKK, increasing the complexity and diversity of MAPK signalling. Presumably each MAPKKK confers responsiveness to distinct stimuli. For example, activation of ERK1/2 by growth factors depends on the MAPKKK c-Raf, but other MAPKKKs may activate ERK1/2 in response to pro-inflammatory stimuli.

[Interactions and regulation (reference wiring, genes placed by orthology)]
3',5'-Cyclic AMP activates RAPGEF2 and PRKACB.
RAPGEF2 activates HRAS group (HRAS, KRAS, NRAS, MRAS).
HRAS group activates BRAF and RAF1.
HRAS group is linked to MAP3K1 (relation type not given).
RAF1 phosphorylates MAP2K1 and 104391569 [MAP2K2].
104391569 [MAP2K2] phosphorylates MAPK1.
MAPK1 binds LAMTOR3.
MAPK1 phosphorylates MAPT, STMN1, PLA2G4F group (PLA2G4F, PLA2G4A, 104390438 [PLA2G4], 104390440 [PLA2G4], 104390477 [PLA2G4], 104390480 [PLA2G4], 104390481 [PLA2G4], 104390482 [PLA2G4], 104390483 [PLA2G4], 104390485 [PLA2G4]), MKNK1/MKNK2, RPS6KA1 group (RPS6KA1, RPS6KA2, RPS6KA6, RPS6KA3), ELK4 and MYC.
LAMTOR3 binds MAP2K1 and 104391569 [MAP2K2].
MAP2K1 phosphorylates MAPK1.
RPS6KA1 group phosphorylates ATF4.
MKNK1/MKNK2 phosphorylates ATF4.
BRAF phosphorylates MAP2K1 and 104391569 [MAP2K2].
MAP3K1 phosphorylates CHUK/IKBKB, MAP2K4, MAP2K1 and 104391569 [MAP2K2].
CHUK/IKBKB acts indirectly on NFKB1/NFKB2.
MAP2K4 binds 104395360 [MAPK8IP3], CRK/CRKL and 104386551 [ARRB].
MAP2K4 phosphorylates MAPK10/MAPK8/MAPK9.
104395360 [MAPK8IP3] binds MAP3K1.
MAPK10/MAPK8/MAPK9 binds 104395360 [MAPK8IP3] and CRK/CRKL.
MAPK10/MAPK8/MAPK9 phosphorylates JUN.
MAPK10/MAPK8/MAPK9 inhibits NFATC1 and NFATC3 by phosphorylation.
PRKACB phosphorylates RAP1A/RAP1B.
RAP1A/RAP1B activates BRAF.
Diacylglycerol activates PRKCA/PRKCB and PRKACB.
PRKCA/PRKCB phosphorylates HRAS group and RAF1.
CACNA1B group (CACNA1B, CACNA1C, CACNA1D, CACNA1E, CACNA1G, CACNA1H, CACNA1I, CACNA1S, CACNA2D1, CACNA2D2, CACNA2D3, CACNA2D4, CACNB2, CACNB4, CACNG1, CACNG2, CACNG3, 104397014 [CACNG2], 104393223 [CACNG4]) is linked to RASGRF1/RASGRF2 and RASGRP1/RASGRP3 via Calcium cation.
RASGRP1/RASGRP3 activates HRAS group.
RASGRF1/RASGRF2 activates HRAS group.
EGF group (EGF, TGFA, EREG, AREG, FGF1, FGF2, FGF9, FGF7, FGF18, FGF8, FGF10, FGF6, FGF22, FGF3, FGF20, FGF16, FGF23, NGF, BDNF, NTF3, IGF1, IGF2, PDGFA, PDGFB, PDGFD, PDGFC, CSF1, KITLG, VEGFA, PGF, VEGFD, VEGFC, HGF, ANGPT1, ANGPT2, ANGPT4, EFNA2, EFNA5, EFNA1, EFNA3, GDNF, NRTN, ARTN, 104394306 [INS]) activates EGFR group (EGFR, ERBB2, ERBB4, FGFR1, FGFR2, FGFR3, FGFR4, NGFR, NTRK2, INSR, IGF1R, PDGFRA, PDGFRB, CSF1R, KIT, FLT3, FLT1, FLT4, KDR, MET, TEK, EPHA2, RET, 104390504 [FLT1]).
GNA12/GNG12 activates RASA2.
RASA2 inhibits HRAS group.
SOS2/SOS1 binds GRB2.
SOS2/SOS1 activates HRAS group.
GRB2 binds EGFR group.
NF1 inhibits HRAS group.
RASA1/104387961 [RASA1] inhibits HRAS group.
PTPRR group (PTPRR, PTPN5, PTPN7, DUSP3) inhibits MAPK1 by dephosphorylation.
DUSP1 group (DUSP1, DUSP8, DUSP16, DUSP7, DUSP4, DUSP5, DUSP6, DUSP10) inhibits MAPK1 by dephosphorylation.
HSPA8 inhibits MAPK10/MAPK8/MAPK9.
PPP3CB group (PPP3CB, PPP3CC, PPP3CA, PPP3R1) dephosphorylates NFATC1 and NFATC3.
SRF binds ELK4.
RAC1 group (RAC1, CDC42, RAC2, RAC3) activates MAP3K1 and PAK1/PAK2.
PAK1/PAK2 phosphorylates MAP3K2/MAP3K3/104396174 [MAP3K3].
NRK/MAP4K4 phosphorylates MAP3K1.
MAP4K3 phosphorylates MAP3K1.
MAP3K8 phosphorylates MAP3K14, CHUK/IKBKB, MAP2K1 and 104391569 [MAP2K2].
MAP3K14 acts indirectly on NFKB1/NFKB2.
MAP3K14 phosphorylates CHUK/IKBKB.
PPM1A inhibits MAP2K3, MAP2K6 and MAP2K4 by dephosphorylation.
MAP2K6 phosphorylates MAPK14 group (MAPK14, MAPK11, MAPK12, 104387330 [P38]).
MAPK14 group phosphorylates ATF2, ELK4, MEF2C, MAPKAPK5, MAPKAPK2/MAPKAPK3 and RPS6KA5.
RPS6KA5 phosphorylates ATF4.
MAPKAPK2/MAPKAPK3 phosphorylates HSPB1 and ATF4.
MAPKAPK5 phosphorylates HSPB1.
MAP2K3 phosphorylates MAPK14 group.
MAPK8IP1 binds MAPK10/MAPK8/MAPK9.
DUSP8 group (DUSP8, DUSP16, DUSP7, DUSP4, DUSP5, DUSP10) inhibits MAPK10/MAPK8/MAPK9 and MAPK14 group by dephosphorylation.
MECOM inhibits MAPK10/MAPK8/MAPK9.
104391224 [IL1B] activates IL1RAP/104389002 [IL1R1].
IL1RAP/104389002 [IL1R1] activates MYD88.
MYD88 activates IRAK4.
IRAK4 indirectly activates TRAF6.
TRAF6 binds TAB1.
TAB1 activates MAP3K7.
MAP3K7 phosphorylates MAP3K14, CHUK/IKBKB, MAP2K3, MAP2K6 and NLK.
FASLG activates FAS.
TGFB2/TGFB3 activates TGFBR2/TGFBR1/104387443 [TGFBR2].
104387720 [TNFRSF1A] is linked to TRADD (relation type not given).
TRADD activates TRAF2.
TRADD indirectly activates CASP3.
CASP3 activates STK4/STK3, PAK1/PAK2 and MAP3K1.
TRAF2 activates MAP3K5, MAP3K1 and TAB1.
MAP3K5 phosphorylates MAP2K3 and MAP2K6.
AKT3/AKT1 inhibits MAP3K5 and MAP2K4 by phosphorylation.
PTPRR group inhibits MAPK10/MAPK8/MAPK9 and MAPK14 group by dephosphorylation.
TAB2 binds TRAF6.
TAB2 activates MAP3K7.
ECSIT binds TRAF6.
MAP3K4 activates MAP2K3 and MAP2K6 by phosphorylation.
TAOK3/TAOK1 activates MAP2K3 and MAP2K6 by phosphorylation.
PPM1B inhibits MAP3K7 by dephosphorylation.
PPP5C inhibits MAP3K5 by dephosphorylation.

[Genes]
CACNA1B (104385850): voltage-dependent N-type calcium channel subunit alpha-1B [K04849]
CACNA1C (104386585): voltage-dependent L-type calcium channel subunit alpha-1C [K04850]
CACNA1D (104384912): voltage-dependent L-type calcium channel subunit alpha-1D [K04851]
CACNA1E (104386122): voltage-dependent R-type calcium channel subunit alpha-1E [K04852]
CACNA1G (104393195): voltage-dependent T-type calcium channel subunit alpha-1G [K04854]
CACNA1H (104394041): LOW QUALITY PROTEIN: voltage-dependent T-type calcium channel subunit alpha-1H [K04855]
CACNA1I (104396908): voltage-dependent T-type calcium channel subunit alpha-1I [K04856]
CACNA1S (104390498): voltage-dependent L-type calcium channel subunit alpha-1S [K04857]
CACNA2D1 (104392408): voltage-dependent calcium channel subunit alpha-2/delta-1 [K04858]
CACNA2D2 (104388143): voltage-dependent calcium channel subunit alpha-2/delta-2 [K04859]
CACNA2D3 (104384953): voltage-dependent calcium channel subunit alpha-2/delta-3 [K04860]
CACNA2D4 (104386598): voltage-dependent calcium channel subunit alpha-2/delta-4 [K04861]
CACNB2 (104397037): voltage-dependent L-type calcium channel subunit beta-2 isoform X1 [K04863]
CACNB4 (104392820): LOW QUALITY PROTEIN: voltage-dependent L-type calcium channel subunit beta-4 [K04865]
CACNG1 (104393312): voltage-dependent calcium channel gamma-1 subunit [K04866]
CACNG2 (104395988): voltage-dependent calcium channel gamma-2 subunit isoform X1 [K04867]
104397014: voltage-dependent calcium channel gamma-2 subunit-like [K04867]
CACNG3 (104393132): voltage-dependent calcium channel gamma-3 subunit [K04868]
104393223: voltage-dependent calcium channel gamma-4 subunit isoform X1 [K04869]
PRKACB (104396726): cAMP-dependent protein kinase catalytic subunit beta isoform X1 [K04345; EC 2.7.11.11]
PRKCA (104393313): protein kinase C alpha type [K02677; EC 2.7.11.13]
PRKCB (104393133): LOW QUALITY PROTEIN: protein kinase C beta type [K19662; EC 2.7.11.13]
GNA12 (104385246): guanine nucleotide-binding protein subunit alpha-12 [K04346]
GNG12 (104386038): guanine nucleotide-binding protein G(I)/G(S)/G(O) subunit gamma-12 [K04347]
PPP3CB (104391470): serine/threonine-protein phosphatase 2B catalytic subunit beta isoform isoform X1 [K04348; EC 3.1.3.16]
PPP3CC (104388936): serine/threonine-protein phosphatase 2B catalytic subunit gamma isoform [K04348; EC 3.1.3.16]
PPP3CA (104393667): serine/threonine-protein phosphatase 2B catalytic subunit alpha isoform [K04348; EC 3.1.3.16]
PPP3R1 (104385054): calcineurin subunit B type 1 [K06268]
RASGRF1 (104393356): ras-specific guanine nucleotide-releasing factor 1 [K04349]
RASGRF2 (104398316): ras-specific guanine nucleotide-releasing factor 2 [K12326]
RASGRP1 (104397735): RAS guanyl-releasing protein 1 [K04350]
RASGRP3 (104397297): ras guanyl-releasing protein 3 [K12362]
RAPGEF2 (104387210): rap guanine nucleotide exchange factor 2 [K08018]
NF1 (104398941): neurofibromin [K08052]
104387961: ras GTPase-activating protein 1-like [K04352]
RASA1 (104388911): ras GTPase-activating protein 1 [K04352]
RASA2 (104392257): ras GTPase-activating protein 2 [K08053]
RAP1A (104392402): ras-related protein Rap-1A [K04353]
RAP1B (104388816): ras-related protein Rap-1b [K07836]
EGF (104394485): pro-epidermal growth factor [K04357]
TGFA (104386411): protransforming growth factor alpha [K08774]
EREG (104394078): proepiregulin [K09784]
AREG (104394087): amphiregulin [K09782]
FGF1 (104391881): fibroblast growth factor 1 isoform X1 [K18496]
FGF2 (104398817): fibroblast growth factor 2 [K18497]
FGF9 (104389329): fibroblast growth factor 9 [K04358]
FGF7 (104385933): fibroblast growth factor 7 [K04358]
FGF18 (104395734): fibroblast growth factor 18 [K04358]
FGF8 (104390871): fibroblast growth factor 8 [K04358]
FGF10 (104391813): fibroblast growth factor 10 [K04358]
FGF6 (104397226): fibroblast growth factor 6 [K04358]
FGF22 (104392443): fibroblast growth factor 22 [K04358]
FGF3 (104397482): LOW QUALITY PROTEIN: fibroblast growth factor 3 [K04358]
FGF20 (104393056): fibroblast growth factor 20 [K04358]
FGF16 (104388382): fibroblast growth factor 16 [K04358]
FGF23 (104397230): fibroblast growth factor 23 [K22428]
NGF (104392598): beta-nerve growth factor [K02582]
BDNF (104394627): brain-derived neurotrophic factor isoform X1 [K04355]
NTF3 (104395238): neurotrophin-3 [K04356]
104394306: insulin [K04526]
IGF1 (104396024): insulin-like growth factor I [K05459]
IGF2 (104394325): insulin-like growth factor II [K13769]
PDGFA (104393744): platelet-derived growth factor subunit A isoform X1 [K04359]
PDGFB (104396508): platelet-derived growth factor subunit B [K17386]
PDGFD (104390276): platelet-derived growth factor D [K05450]
PDGFC (104387270): platelet-derived growth factor C [K05450]
CSF1 (104393427): macrophage colony-stimulating factor 1 [K05453]
KITLG (104398013): kit ligand [K05461]
VEGFA (104396395): vascular endothelial growth factor A [K05448]
PGF (104385492): placenta growth factor [K16859]
VEGFD (104385383): vascular endothelial growth factor D [K05449]
VEGFC (104387286): vascular endothelial growth factor C [K05449]
HGF (104392409): hepatocyte growth factor [K05460]
ANGPT1 (104396615): angiopoietin-1 [K05465]
ANGPT2 (104390085): angiopoietin-2 isoform X1 [K05466]
ANGPT4 (104392873): angiopoietin-4 [K05467]
EFNA2 (104395617): ephrin-A2 [K05462]
EFNA5 (104397282): ephrin-A5 [K05462]
EFNA1 (104387455): ephrin-A1 [K05462]
EFNA3 (104387466): ephrin-A3 [K05462]
GDNF (104398594): glial cell line-derived neurotrophic factor isoform X1 [K05452]
NRTN (104395839): neurturin [K25414]
ARTN (104396706): artemin [K25415]
EGFR (104393487): LOW QUALITY PROTEIN: epidermal growth factor receptor [K04361; EC 2.7.10.1]
ERBB2 (104385087): LOW QUALITY PROTEIN: receptor tyrosine-protein kinase erbB-2 [K05083; EC 2.7.10.1]
ERBB4 (104388112): receptor tyrosine-protein kinase erbB-4 [K05085; EC 2.7.10.1]
FGFR1 (104384843): fibroblast growth factor receptor 1 [K04362; EC 2.7.10.1]
FGFR2 (104394388): LOW QUALITY PROTEIN: fibroblast growth factor receptor 2 [K05093; EC 2.7.10.1]
FGFR3 (104391064): fibroblast growth factor receptor 3 [K05094; EC 2.7.10.1]
FGFR4 (104392670): fibroblast growth factor receptor 4 [K05095; EC 2.7.10.1]
NGFR (104391708): tumor necrosis factor receptor superfamily member 16 [K02583]
NTRK2 (104386799): BDNF/NT-3 growth factors receptor [K04360; EC 2.7.10.1]
INSR (104388871): insulin receptor [K04527; EC 2.7.10.1]
IGF1R (104386703): insulin-like growth factor 1 receptor [K05087; EC 2.7.10.1]
PDGFRA (104393038): platelet-derived growth factor receptor alpha [K04363; EC 2.7.10.1]
PDGFRB (104392712): platelet-derived growth factor receptor beta [K05089; EC 2.7.10.1]
CSF1R (104392613): macrophage colony-stimulating factor 1 receptor [K05090; EC 2.7.10.1]
KIT (104393068): mast/stem cell growth factor receptor Kit [K05091; EC 2.7.10.1]
FLT3 (104395903): receptor-type tyrosine-protein kinase FLT3 [K05092; EC 2.7.10.1]
104390504: vascular endothelial growth factor receptor kdr-like [K05096; EC 2.7.10.1]
FLT1 (104395904): vascular endothelial growth factor receptor 1 [K05096; EC 2.7.10.1]
FLT4 (104386462): vascular endothelial growth factor receptor 3 [K05097; EC 2.7.10.1]
KDR (104393067): vascular endothelial growth factor receptor 2 [K05098; EC 2.7.10.1]
MET (104394665): hepatocyte growth factor receptor [K05099; EC 2.7.10.1]
TEK (104391702): LOW QUALITY PROTEIN: angiopoietin-1 receptor [K05121; EC 2.7.10.1]
EPHA2 (104387087): ephrin type-A receptor 2 [K05103; EC 2.7.10.1]
RET (104389173): proto-oncogene tyrosine-protein kinase receptor Ret [K05126; EC 2.7.10.1]
GRB2 (104393177): growth factor receptor-bound protein 2 isoform X1 [K04364]
SOS2 (104394717): son of sevenless homolog 2 [K03099]
SOS1 (104398553): son of sevenless homolog 1 [K03099]
HRAS (104387643): GTPase HRas [K02833]
KRAS (104386764): GTPase KRas isoform X1 [K07827]
NRAS (104392909): GTPase NRas [K07828]
MRAS (104387317): ras-related protein M-Ras [K07831]
BRAF (104396045): serine/threonine-protein kinase B-raf isoform X1 [K04365; EC 2.7.11.1]
RAF1 (104398706): RAF proto-oncogene serine/threonine-protein kinase isoform X1 [K04366; EC 2.7.11.1]
MAP2K1 (104386653): dual specificity mitogen-activated protein kinase kinase 1 [K04368; EC 2.7.12.2]
104391569: dual specificity mitogen-activated protein kinase kinase 2-like [K04369; EC 2.7.12.2]
LAMTOR3 (104393669): ragulator complex protein LAMTOR3 [K04370]
MAPK1 (104388745): mitogen-activated protein kinase 1 [K04371; EC 2.7.11.24]
MKNK1 (104396683): MAP kinase-interacting serine/threonine-protein kinase 1 [K04372; EC 2.7.11.1]
MKNK2 (104388067): LOW QUALITY PROTEIN: MAP kinase-interacting serine/threonine-protein kinase 2 [K04372; EC 2.7.11.1]
RPS6KA1 (104394122): LOW QUALITY PROTEIN: ribosomal protein S6 kinase alpha-1 [K04373; EC 2.7.11.1]
RPS6KA2 (104386969): ribosomal protein S6 kinase alpha-2 isoform X1 [K04373; EC 2.7.11.1]
RPS6KA6 (104387789): ribosomal protein S6 kinase alpha-6 [K04373; EC 2.7.11.1]
RPS6KA3 (104388312): ribosomal protein S6 kinase alpha-3 [K04373; EC 2.7.11.1]
ATF4 (104395227): cyclic AMP-dependent transcription factor ATF-4 [K04374]
ELK4 (104388620): ETS domain-containing protein Elk-4 isoform X1 [K04376]
MYC (104392843): myc proto-oncogene protein [K04377]
SRF (104398443): serum response factor [K04378]
MAPT (104397946): microtubule-associated protein tau [K04380]
STMN1 (104394114): stathmin [K04381]
104390438: cytosolic phospholipase A2 epsilon-like [K16342; EC 3.1.1.4]
104390440: cytosolic phospholipase A2 epsilon-like [K16342; EC 3.1.1.4]
104390477: LOW QUALITY PROTEIN: cytosolic phospholipase A2 beta-like [K16342; EC 3.1.1.4]
104390480: cytosolic phospholipase A2 epsilon-like [K16342; EC 3.1.1.4]
104390481: cytosolic phospholipase A2 epsilon-like [K16342; EC 3.1.1.4]
104390482: cytosolic phospholipase A2 epsilon-like [K16342; EC 3.1.1.4]
104390483: cytosolic phospholipase A2 epsilon-like [K16342; EC 3.1.1.4]
104390485: cytosolic phospholipase A2 epsilon-like [K16342; EC 3.1.1.4]
PLA2G4F (104390486): cytosolic phospholipase A2 zeta [K16342; EC 3.1.1.4]
PLA2G4A (104388912): cytosolic phospholipase A2 [K16342; EC 3.1.1.4]
104391224: interleukin-1 beta-like isoform X1 [K04519]
TGFB2 (104386187): transforming growth factor beta-2 isoform X1 [K13376]
TGFB3 (104385439): transforming growth factor beta-3 [K13377]
104387720: tumor necrosis factor receptor superfamily member 1A-like [K03158]
104389002: interleukin-1 receptor type 1-like [K04386]
IL1RAP (104390724): interleukin-1 receptor accessory protein [K04723]
TGFBR1 (104394158): TGF-beta receptor type-1 isoform X1 [K04674; EC 2.7.11.30]
104387443: TGF-beta receptor type-2-like [K04388; EC 2.7.11.30]
TGFBR2 (104397620): TGF-beta receptor type-2 [K04388; EC 2.7.11.30]
FASLG (104390683): tumor necrosis factor ligand superfamily member 6 [K04389]
FAS (104390892): LOW QUALITY PROTEIN: tumor necrosis factor receptor superfamily member 6 [K04390]
RAC1 (104393800): ras-related C3 botulinum toxin substrate 1 [K04392]
RAC2 (104395979): ras-related C3 botulinum toxin substrate 2 [K07860]
RAC3 (104398523): ras-related C3 botulinum toxin substrate 3 [K07861]
CDC42 (104390636): cell division control protein 42 homolog isoform X1 [K04393]
TRADD (104394797): tumor necrosis factor receptor type 1-associated DEATH domain protein [K03171]
CASP3 (104393005): caspase-3 [K02187; EC 3.4.22.56]
TRAF2 (104397857): TNF receptor-associated factor 2 [K03173; EC 2.3.2.27]
MYD88 (104396189): myeloid differentiation primary response protein MyD88 [K04729]
IRAK4 (104396455): interleukin-1 receptor-associated kinase 4 [K04733; EC 2.7.11.1]
TRAF6 (104388407): TNF receptor-associated factor 6 [K03175; EC 2.3.2.27]
TAB1 (104394925): TGF-beta-activated kinase 1 and MAP3K7-binding protein 1 [K04403]
TAB2 (104390776): LOW QUALITY PROTEIN: TGF-beta-activated kinase 1 and MAP3K7-binding protein 2 [K04404]
ECSIT (104385242): evolutionarily conserved signaling intermediate in Toll pathway, mitochondrial [K04405]
MAP4K3 (104398425): mitogen-activated protein kinase kinase kinase kinase 3 isoform X1 [K04406; EC 2.7.11.1]
NRK (104388265): nik-related protein kinase [K04407; EC 2.7.11.1]
MAP4K4 (104388947): mitogen-activated protein kinase kinase kinase kinase 4 [K04407; EC 2.7.11.1]
PAK1 (104391727): serine/threonine-protein kinase PAK 1 [K04409; EC 2.7.11.1]
PAK2 (104387912): serine/threonine-protein kinase PAK 2 isoform X1 [K04410; EC 2.7.11.1]
STK4 (104389748): serine/threonine-protein kinase 4 [K04411]
STK3 (104396661): serine/threonine-protein kinase 3 [K04412]
MAP3K8 (104397055): mitogen-activated protein kinase kinase kinase 8 [K04415; EC 2.7.11.25]
MAP3K1 (104395629): mitogen-activated protein kinase kinase kinase 1 [K04416; EC 2.7.11.25]
MAP3K2 (104387320): mitogen-activated protein kinase kinase kinase 2 [K04420; EC 2.7.11.25]
104396174: mitogen-activated protein kinase kinase kinase 3-like [K04421; EC 2.7.11.25]
MAP3K3 (104398030): mitogen-activated protein kinase kinase kinase 3 isoform X1 [K04421; EC 2.7.11.25]
MAP3K9 (104397667): LOW QUALITY PROTEIN: mitogen-activated protein kinase kinase kinase 9 [K04417; EC 2.7.11.25]
MAP3K21 (104394894): mitogen-activated protein kinase kinase kinase MLK4 [K17534; EC 2.7.11.25]
MAP3K13 (104385090): mitogen-activated protein kinase kinase kinase 13 [K04422; EC 2.7.11.25]
MAP3K20 (104387395): mitogen-activated protein kinase kinase kinase MLT [K04424; EC 2.7.11.25]
MAP3K5 (104395821): mitogen-activated protein kinase kinase kinase 5 [K04426; EC 2.7.11.25]
MAP3K7 (104391251): mitogen-activated protein kinase kinase kinase 7 isoform X1 [K04427; EC 2.7.11.25]
MAP3K4 (104390820): mitogen-activated protein kinase kinase kinase 4 [K04428; EC 2.7.11.25]
TAOK3 (104395157): serine/threonine-protein kinase TAO3 [K04429; EC 2.7.11.1]
TAOK1 (104388862): serine/threonine-protein kinase TAO1 isoform X1 [K04429; EC 2.7.11.1]
MAP2K4 (104398220): dual specificity mitogen-activated protein kinase kinase 4 [K04430; EC 2.7.12.2]
MAP2K3 (104385265): dual specificity mitogen-activated protein kinase kinase 3 [K04432; EC 2.7.12.2]
MAP2K6 (104393228): LOW QUALITY PROTEIN: dual specificity mitogen-activated protein kinase kinase 6 [K04433; EC 2.7.12.2]
MAPK8IP1 (104390460): C-Jun-amino-terminal kinase-interacting protein 1 [K04434]
104395360: C-Jun-amino-terminal kinase-interacting protein 3 [K04436]
CRK (104384916): adapter molecule crk [K04438]
CRKL (104395117): crk-like protein [K04438]
104386551: beta-arrestin-1 [K04439]
MAPK10 (104385199): mitogen-activated protein kinase 10 isoform X1 [K04440; EC 2.7.11.24]
MAPK8 (104391113): mitogen-activated protein kinase 8 isoform X1 [K04440; EC 2.7.11.24]
MAPK9 (104386555): mitogen-activated protein kinase 9 isoform X1 [K04440; EC 2.7.11.24]
MAPK14 (104387234): mitogen-activated protein kinase 14 [K04441; EC 2.7.11.24]
104387330: mitogen-activated protein kinase 13-like [K04441; EC 2.7.11.24]
MAPK11 (104393872): mitogen-activated protein kinase 11 [K04441; EC 2.7.11.24]
MAPK12 (104393877): mitogen-activated protein kinase 12 [K04441; EC 2.7.11.24]
MAPKAPK5 (104389436): MAP kinase-activated protein kinase 5 isoform X1 [K04442; EC 2.7.11.1]
MAPKAPK2 (104388631): MAP kinase-activated protein kinase 2 [K04443; EC 2.7.11.1]
MAPKAPK3 (104388105): MAP kinase-activated protein kinase 3 [K04444; EC 2.7.11.1]
RPS6KA5 (104394190): ribosomal protein S6 kinase alpha-5 [K04445; EC 2.7.11.1]
NFATC1 (104398582): nuclear factor of activated T-cells, cytoplasmic 1 [K04446]
NFATC3 (104394800): nuclear factor of activated T-cells, cytoplasmic 3 [K17333]
JUN (104385160): transcription factor AP-1 [K04448]
ATF2 (104387402): cyclic AMP-dependent transcription factor ATF-2 isoform X1 [K04450]
MEF2C (104388898): myocyte-specific enhancer factor 2C isoform X1 [K04454]
HSPB1 (104396208): heat shock protein beta-1 [K04455]
AKT3 (104394936): RAC-gamma serine/threonine-protein kinase [K04456; EC 2.7.11.1]
AKT1 (104387153): RAC-alpha serine/threonine-protein kinase isoform X1 [K04456; EC 2.7.11.1]
PPM1A (104391411): protein phosphatase 1A [K04457; EC 3.1.3.16]
PTPRR (104388836): receptor-type tyrosine-protein phosphatase R [K04458; EC 3.1.3.48]
PTPN5 (104389098): tyrosine-protein phosphatase non-receptor type 5 [K18018; EC 3.1.3.48]
PTPN7 (104390490): tyrosine-protein phosphatase non-receptor type 7 [K18019; EC 3.1.3.48]
DUSP1 (104392648): dual specificity protein phosphatase 1 [K21278; EC 3.1.3.16, 3.1.3.48]
DUSP8 (104394328): dual specificity protein phosphatase 8 [K04459; EC 3.1.3.16, 3.1.3.48]
DUSP16 (104395103): dual specificity protein phosphatase 16 [K04459; EC 3.1.3.16, 3.1.3.48]
DUSP7 (104387145): dual specificity protein phosphatase 7 [K04459; EC 3.1.3.16, 3.1.3.48]
DUSP4 (104387253): dual specificity protein phosphatase 4 [K04459; EC 3.1.3.16, 3.1.3.48]
DUSP5 (104397911): dual specificity protein phosphatase 5 [K04459; EC 3.1.3.16, 3.1.3.48]
DUSP6 (104398014): dual specificity protein phosphatase 6 [K21946; EC 3.1.3.16, 3.1.3.48]
DUSP10 (104386192): dual specificity protein phosphatase 10 [K20216; EC 3.1.3.16, 3.1.3.48]
DUSP3 (104385640): dual specificity protein phosphatase 3 [K17614; EC 3.1.3.16, 3.1.3.48]
PPP5C (104397785): serine/threonine-protein phosphatase 5 [K04460; EC 3.1.3.16]
PPM1B (104395256): protein phosphatase 1B [K04461; EC 3.1.3.16]
HSPA8 (104386412): heat shock cognate 71 kDa protein isoform X1 [K03283]
MECOM (104396836): MDS1 and EVI1 complex locus protein EVI1 isoform X1 [K04462; EC 2.1.1.367]
MAP2K5 (104386650): dual specificity mitogen-activated protein kinase kinase 5 isoform X1 [K04463; EC 2.7.12.2]
MAP3K14 (104387011): LOW QUALITY PROTEIN: mitogen-activated protein kinase kinase kinase 14 [K04466; EC 2.7.11.25]
CHUK (104397776): inhibitor of nuclear factor kappa-B kinase subunit alpha [K04467; EC 2.7.11.10]
IKBKB (104384891): inhibitor of nuclear factor kappa-B kinase subunit beta [K07209; EC 2.7.11.10]
NLK (104396205): serine/threonine-protein kinase NLK [K04468; EC 2.7.11.24]
NFKB1 (104393663): nuclear factor NF-kappa-B p105 subunit [K02580]
NFKB2 (104391506): LOW QUALITY PROTEIN: nuclear factor NF-kappa-B p100 subunit [K04469]

[Compounds on the reference map, across all species]
Calcium cation; Diacylglycerol; Lipopolysaccharide; 3',5'-Cyclic AMP; D-myo-Inositol 1,4,5-trisphosphate

[Related pathways]
Phosphatidylinositol signaling system; Cell cycle; p53 signaling pathway; Apoptosis; Wnt signaling pathway
